MapMan bin: RNA biosynthesis > RNA polymerase II-dependent transcription > transcription initiation > TFIIh basal transcription factor complex > core module > component TFB1
Species: Lotus japonicus
Database: MapMan bin assignment (PLAZA 5.0)
Identifier: 15.3.3.5.1.4
Parent bin: RNA biosynthesis > RNA polymerase II-dependent transcription > transcription initiation > TFIIh basal transcription factor complex > core module

Genes assigned to this bin (2):
- Lj5g0018758
- Lj3g0026478
